Pathway: Arginine biosynthesis - Apibacter sp. B2966
KEGG pathway apib00220
Organism: Apibacter sp. B2966 (Prokaryotes > Bacteria > Bacteroidota > Apibacter)
Derived from the reference map by orthology, which does not show that the pathway is active here.
Class: Metabolism > Amino acid metabolism

## Arginine biosynthesis, glutamate => acetylcitrulline => arginine (module M00845, partly present)
1) L-Glutamate => N-Acetyl-L-glutamate. Reaction R00259. No gene is listed for this step.
2) N-Acetyl-L-glutamate => N-Acetyl-L-glutamate 5-phosphate. ATP + N-Acetyl-L-glutamate <=> ADP + N-Acetyl-L-glutamate 5-phosphate (R02649, EC 2.7.2.8). Catalysed by acetylglutamate kinase: argB (G8C43_08225).
3) N-Acetyl-L-glutamate 5-phosphate => N-Acetyl-L-glutamate 5-semialdehyde. N-Acetyl-L-glutamate 5-semialdehyde + Orthophosphate + NADP+ <=> N-Acetyl-L-glutamate 5-phosphate + NADPH + H+ (R03443, EC 1.2.1.38). Catalysed by N-acetyl-gamma-glutamyl-phosphate reductase: G8C43_08245.
4) N-Acetyl-L-glutamate 5-semialdehyde => N-Acetylornithine. N-Acetylornithine + 2-Oxoglutarate <=> N-Acetyl-L-glutamate 5-semialdehyde + L-Glutamate (R02283, EC 2.6.1.11). Catalysed by acetylornithine/N-succinyldiaminopimelate aminotransferase: G8C43_08235, G8C43_09380.
5) N-Acetylornithine + Carbamoyl phosphate => N-Acetyl-L-citrulline. Reaction R07245. No gene is listed for this step.
6) N-Acetyl-L-citrulline => L-Citrulline. N-Acetyl-L-citrulline + H2O <=> Acetate + L-Citrulline (R09107, EC 3.5.1.16). Catalysed by acetylornithine deacetylase: G8C43_08220.
7) L-Citrulline + L-Aspartate => N-(L-Arginino)succinate. ATP + L-Citrulline + L-Aspartate <=> AMP + Diphosphate + N-(L-Arginino)succinate (R01954, EC 6.3.4.5). Catalysed by argininosuccinate synthase: argG (G8C43_08250).
8) N-(L-Arginino)succinate => L-Arginine + Fumarate. N-(L-Arginino)succinate <=> Fumarate + L-Arginine (R01086, EC 4.3.2.1). Catalysed by argininosuccinate lyase: argH (G8C43_08215).

## Ornithine-ammonia cycle (module M00978, partly present)
1) Ammonia => L-Glutamine. ATP + L-Glutamate + Ammonia <=> ADP + Orthophosphate + L-Glutamine (R00253, EC 6.3.1.2). Catalysed by glutamine synthetase: G8C43_06950.
2) L-Glutamine => Carbamoyl phosphate. 2 ATP + L-Glutamine + HCO3- + H2O <=> 2 ADP + Orthophosphate + L-Glutamate + Carbamoyl phosphate (R00575, EC 6.3.5.5). Catalysed by carbamoyl-phosphate synthase large subunit: carB (G8C43_07805); carbamoyl-phosphate synthase small subunit: G8C43_07810.
3) Carbamoyl phosphate => L-Citrulline. Reaction R01398. No gene is listed for this step.
4) L-Citrulline => N-(L-Arginino)succinate. Reaction R01954 (argG), as in step 7 of module M00845.
5) N-(L-Arginino)succinate => L-Arginine. Reaction R01086 (argH), as in step 8 of module M00845.
6) L-Arginine => CO2 + Ammonia. Reaction R13308. No gene is listed for this step.

## Further reactions
- N-Acetylornithine => L-Ornithine. N-Acetylornithine + H2O <=> Acetate + L-Ornithine (R00669, EC 3.5.1.16). Catalysed by acetylornithine deacetylase: G8C43_08220.
- L-Glutamine => Ammonia. L-Glutamine + H2O <=> L-Glutamate + Ammonia (R00256, EC 6.3.5.5). Catalysed by carbamoyl-phosphate synthase large subunit: carB; carbamoyl-phosphate synthase small subunit: G8C43_07810.
- 2-Oxoglutarate => L-Glutamate. L-Aspartate + 2-Oxoglutarate <=> Oxaloacetate + L-Glutamate (R00355, EC 2.6.1.1). Catalysed by aspartate aminotransferase: G8C43_02695, G8C43_06545.

## Compounds on the reference map, across all species
CO2; Ammonia; L-Glutamate; 2-Oxoglutarate; L-Aspartate; L-Arginine; L-Glutamine; L-Ornithine; Urea; Fumarate; Carbamoyl phosphate; L-Citrulline; N-Acetylornithine; N-Acetyl-L-glutamate; Urea-1-carboxylate; N-Acetyl-L-glutamate 5-semialdehyde; N-(L-Arginino)succinate; N-Acetyl-L-glutamate 5-phosphate; N-Acetyl-L-citrulline; LysW-L-glutamate; LysW-L-glutamyl 5-phosphate; LysW-L-glutamate 5-semialdehyde; LysW-L-ornithine

## Related pathways
- Citrate cycle (TCA cycle); Pyrimidine metabolism; Alanine, aspartate and glutamate metabolism; Arginine and proline metabolism; D-Amino acid metabolism; Nitrogen metabolism
